Vesicle trafficking > post-Golgi trafficking > clathrin coated vesicle (CCV) machinery > AP-4 vacuole cargo adaptor complex > small subunit sigma (AP4S)
Punica granatum, MapMan bin assignment (PLAZA 5.0)

Identifier: 22.3.1.5.4
Parent bin: Vesicle trafficking > post-Golgi trafficking > clathrin coated vesicle (CCV) machinery > AP-4 vacuole cargo adaptor complex

Genes assigned to this bin (2):
- PGR102G1239
- PGR142G0605
